Thiamine diphosphate biosynthesis in Pseudazoarcus pumilus

Class: Cofactor biosynthesis. Proteins placed by automatic annotation (unreviewed entries).

Sub-pathway: thiamine phosphate from 4-amino-2-methyl-5-diphosphomethylpyrimidine and 4-methyl-5-(2-phosphoethyl)-thiazole
Step 1 of 1: thiamine phosphate synthase (EC 2.5.1.3). Genes: thiE (C0099_02730, A0A2I6S407)
  2-[(2R,5Z)-2-carboxy-4-methylthiazol-5(2H)-ylidene]ethyl phosphate + 4-amino-2-methyl-5-(diphosphooxymethyl)pyrimidine + 2 H(+) = thiamine phosphate + CO2 + diphosphate [RHEA:47844]
  4-methyl-5-(2-phosphooxyethyl)-thiazole + 4-amino-2-methyl-5-(diphosphooxymethyl)pyrimidine + H(+) = thiamine phosphate + diphosphate [RHEA:22328]
  2-(2-carboxy-4-methylthiazol-5-yl)ethyl phosphate + 4-amino-2-methyl-5-(diphosphooxymethyl)pyrimidine + 2 H(+) = thiamine phosphate + CO2 + diphosphate [RHEA:47848]

Sub-pathway: thiamine diphosphate from thiamine phosphate
Step 1 of 1: thiamine-phosphate kinase (EC 2.7.4.16). Genes: thiL (C0099_13795, A0A2I6SB64)
  thiamine phosphate + ATP = thiamine diphosphate + ADP [RHEA:15913]

Not placed at a step:
Member: phosphomethylpyrimidine synthase (EC 4.1.99.17). Genes: thiC (C0099_02800, A0A2I6S3Y5)
  5-amino-1-(5-phospho-beta-D-ribosyl)imidazole + S-adenosyl-L-methionine = 4-amino-2-methyl-5-(phosphooxymethyl)pyrimidine + CO + 5'-deoxyadenosine + formate + L-methionine + 3 H(+) [RHEA:24840]
Member: thiazole synthase (EC 2.8.1.10). Genes: thiG (C0099_00965, A0A2I6S318)
  [ThiS sulfur-carrier protein]-C-terminal-Gly-aminoethanethioate + 2-iminoacetate + 1-deoxy-D-xylulose 5-phosphate = [ThiS sulfur-carrier protein]-C-terminal Gly-Gly + 2-[(2R,5Z)-2-carboxy-4-methylthiazol-5(2H)-ylidene]ethyl phosphate + 2 H2O + H(+) [RHEA:26297]
Member: aminopyrimidine aminohydrolase (EC 3.5.99.2). Genes: tenA (C0099_11985, A0A2I6S8J8)
  4-amino-5-aminomethyl-2-methylpyrimidine + H2O = 4-amino-5-hydroxymethyl-2-methylpyrimidine + NH4(+) [RHEA:31799]
  thiamine + H2O = 5-(2-hydroxyethyl)-4-methylthiazole + 4-amino-5-hydroxymethyl-2-methylpyrimidine + H(+) [RHEA:17509]
Other members. Genes: thiD (C0099_02805, A0A2I6S3Y2)
